UDP-alpha-D-glucuronate biosynthesis in Marinomonas rhizomae

Class: Nucleotide-sugar biosynthesis. Proteins placed by automatic annotation (unreviewed entries).

Sub-pathway: UDP-alpha-D-glucuronate from UDP-alpha-D-glucose
Step 1 of 1: UDP-glucose 6-dehydrogenase (EC 1.1.1.22). Genes: DFP80_10937 (A0A366J733), DFP80_107229 (A0A366JA12)
  UDP-alpha-D-glucose + 2 NAD(+) + H2O = UDP-alpha-D-glucuronate + 2 NADH + 3 H(+) [RHEA:23596]
